Organism: Zygosaccharomyces rouxii. Proteins placed by automatic annotation (unreviewed entries).

Sub-pathway: AMP from IMP
Step 2 of 2: adenylosuccinate lyase (EC 4.3.2.2). Genes: ZYRO0B07964g (C5DRF1)
  N(6)-(1,2-dicarboxyethyl)-AMP = fumarate + AMP [RHEA:16853]
  (2S)-2-[5-amino-1-(5-phospho-beta-D-ribosyl)imidazole-4-carboxamido]succinate = 5-amino-1-(5-phospho-beta-D-ribosyl)imidazole-4-carboxamide + fumarate [RHEA:23920]

Pathway: AMP biosynthesis via de novo pathway (purine metabolism) in Zygosaccharomyces rouxii.
